PpGpp biosynthesis in Aliikangiella marina

Class: Purine metabolism. Proteins placed by automatic annotation (unreviewed entries).

Sub-pathway: ppGpp from GDP
Step 1 of 1: guanosine-3',5'-bis(diphosphate) 3'-diphosphatase (EC 3.1.7.2). Genes: spoT (FLL45_12805, A0A545T949)
  guanosine 3',5'-bis(diphosphate) + H2O = GDP + diphosphate + H(+) [RHEA:14253]
